Urea degradation in Thermothielavioides terrestris NRRL 8126

Class: Nitrogen metabolism. Proteins placed by automatic annotation (unreviewed entries).

Sub-pathway: CO(2) and NH(3) from urea (urease route)
Step 1 of 1: urease (EC 3.5.1.5). Genes: THITE_2113576 (G2R3C2)
  urea + 2 H2O + H(+) = hydrogencarbonate + 2 NH4(+) [RHEA:20557]
